Protein lipoylation via exogenous pathway in Bremerella volcania

Class: Protein modification. Proteins placed by automatic annotation (unreviewed entries).

Other members. Genes: lplA (Pan97_00290, A0A518C1F3)
